Pyridoxine 5'-phosphate biosynthesis in Amaricoccus solimangrovi

Class: Cofactor biosynthesis. Proteins placed by automatic annotation (unreviewed entries).

Sub-pathway: pyridoxine 5'-phosphate from D-erythrose 4-phosphate
Step 4 of 5: 4-hydroxythreonine-4-phosphate dehydrogenase (EC 1.1.1.262). Genes: pdxA (FJM51_02725, A0A501WWZ5)
  4-(phosphooxy)-L-threonine + NAD(+) = 3-amino-2-oxopropyl phosphate + CO2 + NADH [RHEA:32275]
Step 5 of 5: pyridoxine 5'-phosphate synthase (EC 2.6.99.2). Genes: pdxJ (FJM51_04600, A0A501WWF3)
  3-amino-2-oxopropyl phosphate + 1-deoxy-D-xylulose 5-phosphate = pyridoxine 5'-phosphate + phosphate + 2 H2O + H(+) [RHEA:15265]
